A KEGG organism pathway
Organism: Campylobacter armoricus (Prokaryotes > Bacteria > Campylobacterota > Campylobacter)
Projected from a reference pathway through KEGG orthologs, so not all of it need apply to this organism.

## Reactions
* Cys-Gly => Glycine + L-Cysteine. Cys-Gly + H2O <=> L-Cysteine + Glycine (R00899, EC 3.4.11.1, 3.4.13.-). Catalysed by leucyl aminopeptidase: CARM_0744; dipeptidase D: pepD (CARM_0567).
* R-S-Cysteinylglycine => S-Substituted L-cysteine + Glycine. R-S-Cysteinylglycine + H2O <=> S-Substituted L-cysteine + Glycine (R04951, EC 3.4.11.1, 3.4.13.-). Catalysed by leucyl aminopeptidase: CARM_0744; dipeptidase D: pepD.

This pathway is Glutathione metabolism - Campylobacter armoricus.
KEGG pathway carm00480
Class: Metabolism > Metabolism of other amino acids
